Organism: Moorella mulderi DSM 14980. Proteins placed by automatic annotation (unreviewed entries).

Sub-pathway: L-cysteine from L-serine
Step 1 of 2: serine O-acetyltransferase (EC 2.3.1.30). Genes: cysE (MOMUL_04280, A0A151B1B7)
  L-serine + acetyl-CoA = O-acetyl-L-serine + CoA [RHEA:24560]
Step 2 of 2: cysteine synthase (EC 2.5.1.47). Genes: cysK_1 (MOMUL_15520, A0A151AXN3)
  O-acetyl-L-serine + hydrogen sulfide = L-cysteine + acetate [RHEA:14829]

Pathway: L-cysteine biosynthesis (amino-acid biosynthesis) in Moorella mulderi DSM 14980.
